7962 (GEMsforTrophicLevels): genome-scale metabolic model of Cyprinus carpio
The genome-scale metabolic model of Common Carp

The model has 12356 reactions, 8291 metabolites and 6810 genes. Metabolites by compartment: cytosol 3291, extracellular 1665, mitochondria 937, endoplasmic reticulum 931, peroxisome 499, lysosome 457, Golgi apparatus 336, nucleus 173, inner mitochondria 2.

Subsystems (reactions, genes):
- Transport reactions: 3913, 1297
- Exchange/demand reactions: 1648, 0
- Drug metabolism: 538, 119
- Fatty acid oxidation: 471, 109
- Peptide metabolism: 242, 0
- Bile acid biosynthesis: 228, 165
- Formation and hydrolysis of cholesterol esters: 179, 7
- Leukotriene metabolism: 170, 310
- Phenylalanine, tyrosine and tryptophan biosynthesis: 159, 319
- Xenobiotics metabolism: 143, 155
- Isolated: 137, 1969
- Arachidonic acid metabolism: 134, 136
- Carnitine shuttle (endoplasmic reticular): 131, 26
- Sphingolipid metabolism: 126, 345
- Carnitine shuttle (mitochondrial): 112, 22
- Purine metabolism: 108, 254
- Glycerophospholipid metabolism: 98, 231
- Arginine and proline metabolism: 95, 98
- Miscellaneous: 94, 161
- N-glycan metabolism: 93, 145
- Inositol phosphate metabolism: 93, 254
- Steroid metabolism: 86, 139
- Retinol metabolism: 84, 177
- Nucleotide metabolism: 82, 267
- Glycerolipid metabolism: 76, 113
- Keratan sulfate degradation: 76, 25
- Tyrosine metabolism: 75, 105
- Omega-3 fatty acid metabolism: 75, 127
- Fatty acid biosynthesis: 73, 46
- Pyrimidine metabolism: 72, 120
- Fatty acid activation (cytosolic): 67, 21
- Prostaglandin biosynthesis: 67, 107
- Estrogen metabolism: 66, 108
- Acyl-CoA hydrolysis: 64, 10
- Folate metabolism: 64, 35
- Glycine, serine and threonine metabolism: 59, 69
- Omega-6 fatty acid metabolism: 59, 64
- Keratan sulfate biosynthesis: 59, 52
- Beta oxidation of even-chain fatty acids (mitochondrial): 58, 10
- Cholesterol metabolism: 58, 50
- Carnitine shuttle (cytosolic): 57, 10
- Fatty acid activation (endoplasmic reticular): 55, 17
- Eicosanoid metabolism: 53, 101
- Vitamin E metabolism: 51, 76
- Beta oxidation of even-chain fatty acids (peroxisomal): 50, 11
- Valine, leucine, and isoleucine metabolism: 49, 91
- Pool reactions: 49, 35
- Tricarboxylic acid cycle and glyoxylate/dicarboxylate metabolism: 45, 83
- Chondroitin / heparan sulfate biosynthesis: 45, 93
- Cysteine and methionine metabolism: 41, 104
- Lysine metabolism: 40, 98
- Alanine, aspartate and glutamate metabolism: 39, 77
- Chondroitin sulfate degradation: 39, 35
- Starch and sucrose metabolism: 38, 53
- Beta oxidation of unsaturated fatty acids (n-9) (peroxisomal): 38, 11
- Beta oxidation of odd-chain fatty acids (mitochondrial): 37, 9
- Glycosphingolipid biosynthesis-ganglio series: 37, 68
- Glycolysis / Gluconeogenesis: 36, 114
- Protein degradation: 35, 42
- Linoleate metabolism: 35, 78
- Vitamin D metabolism: 34, 19
- Androgen metabolism: 33, 46
- Bile acid recycling: 33, 24
- Fatty acid biosynthesis (unsaturated): 32, 37
- Pyruvate metabolism: 31, 53
- Amino sugar and nucleotide sugar metabolism: 31, 46
- Glycosphingolipid biosynthesis-lacto and neolacto series: 31, 79
- Blood group biosynthesis: 31, 48
- Pentose phosphate pathway: 30, 56
- Fatty acid biosynthesis (even-chain): 30, 10
- Heparan sulfate degradation: 30, 26
- Nicotinate and nicotinamide metabolism: 30, 57
- Fatty acid biosynthesis (odd-chain): 29, 1
- Glycosylphosphatidylinositol (GPI)-anchor biosynthesis: 28, 53
- Cholesterol biosynthesis 1 (Bloch pathway): 27, 35
- Glycosphingolipid metabolism: 25, 207
- Fructose and mannose metabolism: 22, 73
- Beta oxidation of poly-unsaturated fatty acids (mitochondrial): 22, 10
- Metabolism of other amino acids: 21, 48
- Acylglycerides metabolism: 21, 74
- Beta oxidation of unsaturated fatty acids (n-9) (mitochondrial): 21, 14
- Aminoacyl-tRNA biosynthesis: 20, 35
- Protein assembly: 20, 22
- Fatty acid elongation (even-chain): 20, 37
- Porphyrin metabolism: 20, 33
- Propanoate metabolism: 19, 58
- Beta oxidation of di-unsaturated fatty acids (n-6) (peroxisomal): 19, 14
- Beta oxidation of di-unsaturated fatty acids (n-6) (mitochondrial): 19, 17
- Pantothenate and CoA biosynthesis: 19, 24
- Galactose metabolism: 18, 55
- Histidine metabolism: 18, 99
- Tryptophan metabolism: 18, 34
- Artificial reactions: 18, 0
- Beta oxidation of unsaturated fatty acids (n-7) (mitochondrial): 17, 14
- Biopterin metabolism: 17, 18
- Phosphatidylinositol phosphate metabolism: 17, 44
- O-glycan metabolism: 16, 103
- Beta oxidation of phytanic acid (peroxisomal): 16, 31
- Cholesterol biosynthesis 3 (Kandustch-Russell pathway): 16, 14
- Ether lipid metabolism: 16, 98
- Ascorbate and aldarate metabolism: 16, 16
- Glutathione metabolism: 15, 48
- Beta-alanine metabolism: 15, 28
- Terpenoid backbone biosynthesis: 14, 18
- Biotin metabolism: 14, 9
- Serotonin and melatonin biosynthesis: 14, 100
- Pentose and glucuronate interconversions: 13, 14
- Sulfur metabolism: 12, 18
- Fatty acid elongation (odd-chain): 12, 37
- Fatty acid desaturation (even-chain): 12, 9
- Beta oxidation of branched-chain fatty acids (mitochondrial): 12, 6
- Dietary fiber binding: 12, 0
- Oxidative phosphorylation: 10, 143
- Glucocorticoid biosynthesis: 10, 14
- Ubiquinone synthesis: 10, 5
- Vitamin A metabolism: 10, 14
- ROS detoxification: 9, 12
- Glycosphingolipid biosynthesis-globo series: 9, 55
- Protein modification: 8, 421
- C5-branched dibasic acid metabolism: 8, 5
- Carnitine shuttle (peroxisomal): 8, 22
- Beta oxidation of unsaturated fatty acids (n-7) (peroxisomal): 8, 11
- Thiamine metabolism: 7, 9
- Vitamin B6 metabolism: 7, 13
- Butanoate metabolism: 6, 15
- Riboflavin metabolism: 6, 17
- Phenylalanine metabolism: 6, 6
- Cholesterol biosynthesis 2: 4, 6
- Vitamin B12 metabolism: 4, 3
- Heme synthesis: 4, 2
- CoA synthesis: 4, 3
- Heme degradation: 3, 29
- Fatty acid desaturation (odd-chain): 2, 3
- Lipoic acid metabolism: 2, 1
- Alkaloids biosynthesis: 2, 0
- Vitamin C metabolism: 2, 6
- Urea cycle: 2, 2
- Hippurate metabolism: 2, 0
- Insect hormone biosynthesis: 2, 0
- Beta oxidation of odd-chain fatty acids (peroxisomal): 1, 0
- Vitamin B2 metabolism: 1, 3
- CoA catabolism: 1, 0
- Triacylglycerol synthesis: 1, 0
- Reactions with no subsystem: 1, 0
- Geraniol degradation: 1, 0

Biomass reaction biomass_components: alanine [cytosol] + arginine [cytosol] + asparagine [cytosol] + aspartate [cytosol] + cholesterol [cytosol] + cholesterol-ester pool [endoplasmic reticulum] + CL pool [cytosol] + cysteine [cytosol] + DNA [nucleus] + DNA-5-methylcytosine [nucleus] + glutamate [cytosol] + glutamine [cytosol] + glycine [cytosol] + histidine [cytosol] + isoleucine [cytosol] + leucine [cytosol] + lipid droplet [cytosol] + lysine [cytosol] + methionine [cytosol] + phenylalanine [cytosol] + phosphatidate-LD-TAG pool [cytosol] + PI pool [cytosol] + proline [cytosol] + RNA [cytosol] + serine [cytosol] + SM pool [cytosol] + threonine [cytosol] + tryptophan [cytosol] + tyrosine [cytosol] + valine [cytosol] + glycogen [cytosol] + cofactors and vitamins [cytosol] => biomass [cytosol]

Biomass reaction Generic Human Biomass Reaction: 0.505626 alanine [cytosol] + 0.35926 arginine [cytosol] + 0.279425 asparagine [cytosol] + 0.352607 aspartate [cytosol] + 20.7045 ATP [cytosol] + 0.020401 cholesterol [cytosol] + 0.011658 CL pool [cytosol] + 0.039036 CTP [cytosol] + 0.046571 cysteine [cytosol] + 0.013183 dATP [nucleus] + 0.009442 dCTP [nucleus] + 0.009898 dGTP [nucleus] + 0.013091 dTTP [nucleus] + 0.275194 glucose-6-phosphate [cytosol] + 0.385872 glutamate [cytosol] + 0.325996 glutamine [cytosol] + 0.538891 glycine [cytosol] + 0.036117 GTP [cytosol] + 20.6508 H2O [cytosol] + 0.126406 histidine [cytosol] + 0.286078 isoleucine [cytosol] + 0.545544 leucine [cytosol] + 0.592114 lysine [cytosol] + 0.153018 methionine [cytosol] + 0.154463 PC-LD pool [cytosol] + 0.055374 PE-LD pool [cytosol] + 0.259466 phenylalanine [cytosol] + 0.023315 PI pool [cytosol] + 0.412484 proline [cytosol] + 0.005829 PS-LD pool [cytosol] + 0.392525 serine [cytosol] + 0.017486 SM pool [cytosol] + 0.31269 threonine [cytosol] + 0.013306 tryptophan [cytosol] + 0.159671 tyrosine [cytosol] + 0.053446 UTP [cytosol] + 0.352607 valine [cytosol] + 0.002914 PG-CL pool [cytosol] => 20.6508 ADP [cytosol] + 20.6508 H+ [cytosol] + 20.6508 Pi [cytosol] + biomass [cytosol]